1-deoxy-D-xylulose 5-phosphate biosynthesis in Aurantiacibacter aquimixticola

Class: Metabolic intermediate biosynthesis. Proteins placed by automatic annotation (unreviewed entries).

Sub-pathway: 1-deoxy-D-xylulose 5-phosphate from D-glyceraldehyde 3-phosphate and pyruvate
Step 1 of 1: 1-deoxy-D-xylulose-5-phosphate synthase (EC 2.2.1.7). Genes: dxs (D6201_09150, A0A419RUP4)
  D-glyceraldehyde 3-phosphate + pyruvate + H(+) = 1-deoxy-D-xylulose 5-phosphate + CO2 [RHEA:12605]
